Sulfur metabolism - Parus major (Great Tit)
KEGG pathway pmaj00920
Organism: Parus major (Great Tit) (Eukaryotes > Animals > Birds > Passeriformes)
Genes are placed on KEGG's reference pathway by orthology. The organism may not use every step.
Class: Metabolism > Energy metabolism

Sulfur is an essential element for life and the metabolism of organic sulfur compounds plays an important role in the global sulfur cycle. Sulfur occurs in various oxidation states ranging from +6 in sulfate to -2 in sulfide (H2S). Sulfate reduction can occur in both an energy consuming assimilatory pathway and an energy producing dissimilatory pathway. The assimilatory pathway, which is found in a wide range of organisms, produces reduced sulfur compounds for the biosynthesis of S-containing amino acids and does not lead to direct excretion of sulfide. In the dissimilatory pathway, which is restricted to obligatory anaerobic bacterial and archaeal lineages, sulfate (or sulfur) is the terminal electron acceptor of the respiratory chain producing large quantities of inorganic sulfide. Both pathways start from the activation of sulfate by reaction with ATP to form adenylyl sulfate (APS). In the assimilatory pathway APS is converted to 3'-phosphoadenylyl sulfate (PAPS) and then reduced to sulfite, and sulfite is further reduced to sulfide by the assimilatory sulfite reductase. In the dissimilatory pathway APS is directly reduced to sulfite, and sulfite is further reduced to sulfide by the dissimilatory sulfite reductase. The capacity for oxidation of sulfur is quite widespread among bacteria and archaea, comprising phototrophs and chemolithoautotrophs. The SOX (sulfur-oxidation) system is a well-known sulfur oxidation pathway and is found in both photosynthetic and non-photosynthetic sulfur-oxidizing bacteria. Green sulfur bacteria and purple sulfur bacteria carry out anoxygenic photosynthesis with reduced sulfur compounds such as sulfide and elemental sulfur, as well as thiosulfate (in some species with the SOX system), as the electron donor for photoautotrophic growth. In some chemolithoautotrophic sulfur oxidizers (such as Thiobacillus denitrificans), it has been suggested that dissimilatory sulfur reduction enzymes operate in the reverse direction, forming a sulfur oxidation pathway from sulfite to APS and then to sulfate.

## Reactions
- Sulfate <=> Adenylyl sulfate. ATP + Sulfate <=> Diphosphate + Adenylyl sulfate (R00529, EC 2.7.7.4). Catalysed by 3'-phosphoadenosine 5'-phosphosulfate synthase: PAPSS1 (107203349), PAPSS2 (107207094).
- Adenylyl sulfate => 3'-Phosphoadenylyl sulfate. ATP + Adenylyl sulfate <=> ADP + 3'-Phosphoadenylyl sulfate (R00509, EC 2.7.1.25). Catalysed by 3'-phosphoadenosine 5'-phosphosulfate synthase: PAPSS1, PAPSS2.
- 3'-Phosphoadenylyl sulfate => Adenylyl sulfate. 3'-Phosphoadenylyl sulfate + H2O <=> Adenylyl sulfate + Orthophosphate (R00508, EC 3.1.3.7). Catalysed by 3'(2'), 5'-bisphosphate nucleotidase: BPNT1 (107201475); Golgi-resident PAP phosphatase: BPNT2 (107200422).
- Sulfite => Sulfate. Sulfite + Oxygen + H2O <=> Sulfate + Hydrogen peroxide (R00533, EC 1.8.3.1). Catalysed by sulfite oxidase: SUOX (107199475).
- Hydrogen sulfide => S-Sulfanylglutathione. Hydrogen sulfide + Glutathione + Quinone <=> S-Sulfanylglutathione + Hydroquinone (R11929, EC 1.8.5.8). Catalysed by eukaryotic sulfide quinone oxidoreductase: SQOR (107209455).
- Thiosulfate => Sulfite. Thiosulfate + Cyanide ion <=> Sulfite + Thiocyanate (R01931, EC 2.8.1.1). Catalysed by thiosulfate/3-mercaptopyruvate sulfurtransferase: MPST (107204686), 107204688.
